Organism: Populus trichocarpa
Source: PlantGSEA

Genes (2):
Potri.018G000800 Potri.001G003700

Set: KEGG_DNA-DIRECTED_RNA_POLYMERASE_III_SUBUNIT_RPC6
DNA-directed RNA polymerase III subunit RPC6
